phosphopantothenate biosynthesis I

Organism: Brassica rapa FPsc
Source: Brapa_fpscCyc enzyme list, placed on PMN pathways by enzyme name (computationally predicted pathway/genome database)

Identifier: PANTO-PWY
Synonyms: vitamin B5 biosynthesis
Pathway class: Phosphopantothenate Biosynthesis
Linked pathways: β-alanine -> β Alanine Biosynthesis; (R)-4'-phosphopantothenate -> coenzyme A biosynthesis I (prokaryotic); L-valine -> L-valine biosynthesis; (R)-4'-phosphopantothenate -> coenzyme A biosynthesis I (prokaryotic); 3-methyl-2-oxobutanoate -> L-valine biosynthesis
Evidence in the reference record: experimental

Summary (from the reference record of this pathway):
Pantothenate (vitamin B5) is the universal precursor for the synthesis of the 4'-phosphopantetheine moiety of coenzyme A and acyl carrier protein. Only plants and microorganisms can synthesize pantothenate de novo. In contrast to the bacterial biosynthesis of pantothenate (phosphopantothenate biosynthesis I), plant pathways for pantothenate formation are incomplete. Feeding studies in Pisum sativum leaf discs support the existence of a similar biosynthesis pathway of pantothenate via pantoate: when fed with [14C]valine, the radiolabel was incorporated into α-oxoisovalerate, oxopantoate and pantoate. A number of enzymes involved in pantothenate biosynthesis have recently been studied in Arabidopsis through complementation experiments using E.coli pantothenate biosynthetic mutants [PMID 14675432]. The origin of plant β-alanine is uncertain but appears to be different from that of bacteria which synthesize it from L-aspartate. Instead plants seem to produce β-alanine from a variety of other sources, like polyamines, uracil and propionate (see β-alanine biosynthesis II).

Reaction steps:
1. a 5,10-methylenetetrahydrofolate + 3-methyl-2-oxobutanoate + H2O => 2-dehydropantoate + a tetrahydrofolate (EC 2.1.2.11; 3-CH3-2-OXOBUTANOATE-OH-CH3-XFER-RXN)
   enzyme: 3-methyl-2-oxobutanoate hydroxymethyltransferase, encoded by Brara.I04243, Brara.G01924
2. 2-dehydropantoate + NADPH + H+ => (R)-pantoate + NADP+ (EC 1.1.1.169; 2-DEHYDROPANTOATE-REDUCT-RXN)
   no enzyme is linked to this step in the database
3. β-alanine + (R)-pantoate + ATP => H+ + (R)-pantothenate + diphosphate + AMP (EC 6.3.2.1; PANTOATE-BETA-ALANINE-LIG-RXN)
   enzyme: pantothenate synthetase, encoded by Brara.F02975, Brara.B03458
4. (R)-pantothenate + ATP => H+ + (R)-4'-phosphopantothenate + ADP (EC 2.7.1.33; PANTOTHENATE-KIN-RXN)
   enzyme: pantothenate kinase, encoded by Brara.I01597, Brara.K01509, Brara.H01320, Brara.A00571

Genes (8): Brara.I04243, Brara.G01924, Brara.F02975, Brara.B03458, Brara.I01597, Brara.K01509, Brara.H01320, Brara.A00571
